L-phenylalanine biosynthesis in Aspergillus nidulans

Class: Amino-acid biosynthesis. Proteins placed by automatic annotation (unreviewed entries).

Sub-pathway: phenylpyruvate from prephenate
Step 1 of 1: prephenate dehydratase (EC 4.2.1.51). Genes: phenA (Q30KV5)
  prephenate + H(+) = 3-phenylpyruvate + CO2 + H2O [RHEA:21648]
